Organism: Balearica regulorum gibbericeps. Proteins placed by automatic annotation (unreviewed entries).

Sub-pathway: glutathione from L-cysteine and L-glutamate
Step 1 of 2: glutamate--cysteine ligase (EC 6.3.2.2). Genes: N312_01247 (A0A087V942)
  L-cysteine + L-glutamate + ATP = gamma-L-glutamyl-L-cysteine + ADP + phosphate + H(+) [RHEA:13285]
Step 2 of 2: glutathione synthase (EC 6.3.2.3). Genes: N312_06891 (A0A087VMS9)
  gamma-L-glutamyl-L-cysteine + glycine + ATP = glutathione + ADP + phosphate + H(+) [RHEA:13557]

Not placed at a step:
Other members. Genes: N312_11186 (A0A087VLF8)

Pathway: glutathione biosynthesis (sulfur metabolism) in Balearica regulorum gibbericeps.
